MapMan bin: Protein homeostasis > ubiquitin-proteasome system > N-degron pathways > Pro/N-degron pathway > GID ubiquitination complex
Species: Lolium perenne
Database: MapMan bin assignment (PLAZA 5.0)
Identifier: 19.2.1.3.1
Parent bin: Protein homeostasis > ubiquitin-proteasome system > N-degron pathways > Pro/N-degron pathway
Child terms with annotated genes: Protein homeostasis > ubiquitin-proteasome system > N-degron pathways > Pro/N-degron pathway > GID ubiquitination complex > component RanBPM/GID1 (1); Protein homeostasis > ubiquitin-proteasome system > N-degron pathways > Pro/N-degron pathway > GID ubiquitination complex > ubiquitin ligase component GID2 (5); Protein homeostasis > ubiquitin-proteasome system > N-degron pathways > Pro/N-degron pathway > GID ubiquitination complex > component GID5 (1); Protein homeostasis > ubiquitin-proteasome system > N-degron pathways > Pro/N-degron pathway > GID ubiquitination complex > deubiquitinase component (GID6/UBP14) (1); Protein homeostasis > ubiquitin-proteasome system > N-degron pathways > Pro/N-degron pathway > GID ubiquitination complex > component GID7 (3); Protein homeostasis > ubiquitin-proteasome system > N-degron pathways > Pro/N-degron pathway > GID ubiquitination complex > component GID8 (3); Protein homeostasis > ubiquitin-proteasome system > N-degron pathways > Pro/N-degron pathway > GID ubiquitination complex > component GID9 (1)

Protein homeostasis > ubiquitin-proteasome system > N-degron pathways > Pro/N-degron pathway > GID ubiquitination complex > component RanBPM/GID1 (1):
V3.Lp_chr6_0G9984

Protein homeostasis > ubiquitin-proteasome system > N-degron pathways > Pro/N-degron pathway > GID ubiquitination complex > ubiquitin ligase component GID2 (5):
- V3.Lp_chr6_0G720
- V3.Lp_chr6_0G710
- V3.Lp_chr6_0G13138
- V3.Lp_chr7_0.1G9190
- V3.Lp_chr7_0.1G9186

Protein homeostasis > ubiquitin-proteasome system > N-degron pathways > Pro/N-degron pathway > GID ubiquitination complex > component GID5 (1):
- V3.Lp_chr4_0G14360

Protein homeostasis > ubiquitin-proteasome system > N-degron pathways > Pro/N-degron pathway > GID ubiquitination complex > deubiquitinase component (GID6/UBP14) (1):
- V3.Lp_chr3_0G1604

Protein homeostasis > ubiquitin-proteasome system > N-degron pathways > Pro/N-degron pathway > GID ubiquitination complex > component GID7 (3):
V3.Lp_chr1_0G8134, V3.Lp_chr7_0.1G7566, V3.Lp_chr7_0.1G7568

Protein homeostasis > ubiquitin-proteasome system > N-degron pathways > Pro/N-degron pathway > GID ubiquitination complex > component GID8 (3):
V3.Lp_chr3_0G5886, V3.Lp_chr3_0G5890, V3.Lp_chr4_0G23836

Protein homeostasis > ubiquitin-proteasome system > N-degron pathways > Pro/N-degron pathway > GID ubiquitination complex > component GID9 (1):
- V3.Lp_chr1_0G4384
